MapMan bin: Polyamine metabolism > polyamine degradation > copper-containing amine oxidase (CuAO)
Species: Coffea canephora
Database: MapMan bin assignment (PLAZA 5.0)
Identifier: 8.5.1
Parent bin: Polyamine metabolism > polyamine degradation

Genes assigned to this bin (5):
Cc03_g03650, Cc03_g03660, Cc03_g03670, Cc08_g13160, Cc08_g13170
